Methane metabolism - Candidatus Nanogingivalaceae bacterium JCVI_28_bin.11
KEGG pathway nbj00680
Organism: Candidatus Nanogingivalaceae bacterium JCVI_28_bin.11 (Prokaryotes > Bacteria > Bacteria incertae sedis > unclassified Nanogingivalaceae)
Genes are placed on KEGG's reference pathway by orthology. The organism may not use every step.
Only part of this genome's gene assignments is listed here.
Class: Metabolism > Energy metabolism

[Reactions]
2-Phospho-D-glycerate <=> Phosphoenolpyruvate. 2-Phospho-D-glycerate <=> Phosphoenolpyruvate + H2O (R00658, EC 4.2.1.11). Catalysed by enolase 1/2/3: eno (HXK95_002380).
